Subunit: SLC25A11
Organism: Homo sapiens

Predicted complexes listed under this subunit:
POTEI, SLC25A11 [hu.MAP]
POTEI, HSD17B3, SLC25A11, CYP51A1, C20orf203 [hu.MAP2]
PHACTR2, POTEI, RNASE3, HSD17B3, SLC25A11, C20orf203, IL1RL2 [hu.MAP2]